Organism: Rattus norvegicus

Ligands in cell-cell communication lists:
Icam1 (Intercellular adhesion molecule 1): listed by ConnectomeDB2025; inferred from the human pair; PMID 1976256
Il2 (Interleukin-2): listed by ConnectomeDB2025; inferred from the human pair; PMID 1500859, 2487683, 3108674

Receptor: Il2ra
Protein name: Interleukin-2 receptor subunit alpha